Organism: Solanum tuberosum
Source: MapMan bin assignment (Mercator4 v7, UniTato)

Genes assigned to this bin (13):
Soltu.DM.12G004360, Soltu.DM.08G012840, Soltu.DM.07G012130, Soltu.DM.03G022710, Soltu.DM.06G031720, Soltu.DM.03G036680, Soltu.DM.06G013730, Soltu.DM.05G023010, Soltu.DM.03G012480, Soltu.DM.08G029000, Soltu.DM.03G016290, Soltu.DM.03G016280, Soltu.DM.03G016300

MapMan bin: Protein modification > dephosphorylation > protein serine/threonine protein phosphatase activities > PPM Mn/Mg-dependent protein phosphatase activities > clade A protein phosphatase
Identifier: 18.5.1.2.1
Parent bin: Protein modification > dephosphorylation > protein serine/threonine protein phosphatase activities > PPM Mn/Mg-dependent protein phosphatase activities
